L-cysteine biosynthesis in Gluconobacter aidae

Class: Amino-acid biosynthesis. Proteins placed by automatic annotation (unreviewed entries).

Sub-pathway: L-cysteine from L-serine
Step 1 of 2: serine O-acetyltransferase (EC 2.3.1.30). Genes: cysE (GFJ39_02210, A0A7X1VM82)
  L-serine + acetyl-CoA = O-acetyl-L-serine + CoA [RHEA:24560]
